Organism: Tolypocladium ophioglossoides CBS 100239. Proteins placed by automatic annotation (unreviewed entries).

Sub-pathway: 5-amino-1-(5-phospho-D-ribosyl)imidazole from N(2)-formyl-N(1)-(5-phospho-D-ribosyl)glycinamide
Step 1 of 2: phosphoribosylformylglycinamidine synthase (EC 6.3.5.3). Genes: TOPH_03820 (A0A0L0NBZ8)
  N(2)-formyl-N(1)-(5-phospho-beta-D-ribosyl)glycinamide + L-glutamine + ATP + H2O = 2-formamido-N(1)-(5-O-phospho-beta-D-ribosyl)acetamidine + L-glutamate + ADP + phosphate + H(+) [RHEA:17129]
Step 2 of 2: phosphoribosylformylglycinamidine cyclo-ligase (EC 6.3.3.1); phosphoribosylamine--glycine ligase (EC 6.3.4.13). Genes: TOPH_03698 (A0A0L0NBN2)
  2-formamido-N(1)-(5-O-phospho-beta-D-ribosyl)acetamidine + ATP = 5-amino-1-(5-phospho-beta-D-ribosyl)imidazole + ADP + phosphate + H(+) [RHEA:23032]
  5-phospho-beta-D-ribosylamine + glycine + ATP = N(1)-(5-phospho-beta-D-ribosyl)glycinamide + ADP + phosphate + H(+) [RHEA:17453]

Sub-pathway: 5-amino-1-(5-phospho-D-ribosyl)imidazole-4-carboxylate from 5-amino-1-(5-phospho-D-ribosyl)imidazole (carboxylase route)
Step 1 of 1: phosphoribosylaminoimidazole carboxylase (EC 4.1.1.21). Genes: TOPH_05058 (A0A0L0N7T8)
  5-amino-1-(5-phospho-D-ribosyl)imidazole-4-carboxylate + H(+) = 5-amino-1-(5-phospho-beta-D-ribosyl)imidazole + CO2 [RHEA:10792]

Sub-pathway: 5-amino-1-(5-phospho-D-ribosyl)imidazole-4-carboxamide from 5-amino-1-(5-phospho-D-ribosyl)imidazole-4-carboxylate
Step 2 of 2: adenylosuccinate lyase (EC 4.3.2.2). Genes: TOPH_06687 (A0A0L0N3I7)
  N(6)-(1,2-dicarboxyethyl)-AMP = fumarate + AMP [RHEA:16853]
  (2S)-2-[5-amino-1-(5-phospho-beta-D-ribosyl)imidazole-4-carboxamido]succinate = 5-amino-1-(5-phospho-beta-D-ribosyl)imidazole-4-carboxamide + fumarate [RHEA:23920]

Sub-pathway: IMP from 5-formamido-1-(5-phospho-D-ribosyl)imidazole-4-carboxamide
Step 1 of 1: IMP cyclohydrolase (EC 3.5.4.10); phosphoribosylaminoimidazolecarboxamide formyltransferase (EC 2.1.2.3). Genes: TOPH_05919 (A0A0L0N629)
  IMP + H2O = 5-formamido-1-(5-phospho-D-ribosyl)imidazole-4-carboxamide [RHEA:18445]
  (6R)-10-formyltetrahydrofolate + 5-amino-1-(5-phospho-beta-D-ribosyl)imidazole-4-carboxamide = 5-formamido-1-(5-phospho-D-ribosyl)imidazole-4-carboxamide + (6S)-5,6,7,8-tetrahydrofolate [RHEA:22192]

Sub-pathway: N(1)-(5-phospho-D-ribosyl)glycinamide from 5-phospho-alpha-D-ribose 1-diphosphate
Step 1 of 2: amidophosphoribosyltransferase (EC 2.4.2.14). Genes: TOPH_02266 (A0A0L0NFR1)
  5-phospho-beta-D-ribosylamine + L-glutamate + diphosphate = 5-phospho-alpha-D-ribose 1-diphosphate + L-glutamine + H2O [RHEA:14905]

Not placed at a step:
Other members. Genes: TOPH_05551 (A0A0L0N7S0)

Pathway: IMP biosynthesis via de novo pathway (purine metabolism) in Tolypocladium ophioglossoides CBS 100239.
